IMP biosynthesis via de novo pathway in Hyphomonas johnsonii MHS-2

Class: Purine metabolism. Proteins placed by automatic annotation (unreviewed entries).

Sub-pathway: IMP from 5-formamido-1-(5-phospho-D-ribosyl)imidazole-4-carboxamide
Step 1 of 1: IMP cyclohydrolase (EC 3.5.4.10); phosphoribosylaminoimidazolecarboxamide formyltransferase (EC 2.1.2.3). Genes: purH (HJO_11272, A0A059FM08)
  IMP + H2O = 5-formamido-1-(5-phospho-D-ribosyl)imidazole-4-carboxamide [RHEA:18445]
  (6R)-10-formyltetrahydrofolate + 5-amino-1-(5-phospho-beta-D-ribosyl)imidazole-4-carboxamide = 5-formamido-1-(5-phospho-D-ribosyl)imidazole-4-carboxamide + (6S)-5,6,7,8-tetrahydrofolate [RHEA:22192]

Sub-pathway: N(1)-(5-phospho-D-ribosyl)glycinamide from 5-phospho-alpha-D-ribose 1-diphosphate
Step 1 of 2: amidophosphoribosyltransferase (EC 2.4.2.14). Genes: purF (HJO_00020, A0A059FSR3)
  5-phospho-beta-D-ribosylamine + L-glutamate + diphosphate = 5-phospho-alpha-D-ribose 1-diphosphate + L-glutamine + H2O [RHEA:14905]
Step 2 of 2: phosphoribosylamine--glycine ligase (EC 6.3.4.13). Genes: purD (HJO_02195, A0A059FUN5)
  5-phospho-beta-D-ribosylamine + glycine + ATP = N(1)-(5-phospho-beta-D-ribosyl)glycinamide + ADP + phosphate + H(+) [RHEA:17453]

Sub-pathway: N(2)-formyl-N(1)-(5-phospho-D-ribosyl)glycinamide from N(1)-(5-phospho-D-ribosyl)glycinamide (10-formyl THF route)
Step 1 of 1: phosphoribosylglycinamide formyltransferase 1 (EC 2.1.2.2). Genes: purN (HJO_01700, A0A059FTS9)
  N(1)-(5-phospho-beta-D-ribosyl)glycinamide + (6R)-10-formyltetrahydrofolate = N(2)-formyl-N(1)-(5-phospho-beta-D-ribosyl)glycinamide + (6S)-5,6,7,8-tetrahydrofolate + H(+) [RHEA:15053]

Sub-pathway: 5-amino-1-(5-phospho-D-ribosyl)imidazole from N(2)-formyl-N(1)-(5-phospho-D-ribosyl)glycinamide
Step 1 of 2: phosphoribosylformylglycinamidine synthase (EC 6.3.5.3). Genes: purS (HJO_04110, A0A059FV39), purL (HJO_04320, A0A059FVF9)
  N(2)-formyl-N(1)-(5-phospho-beta-D-ribosyl)glycinamide + L-glutamine + ATP + H2O = 2-formamido-N(1)-(5-O-phospho-beta-D-ribosyl)acetamidine + L-glutamate + ADP + phosphate + H(+) [RHEA:17129]
Step 1 of 2: phosphoribosylformylglycinamidine synthase (EC 6.3.5.3); glutaminase (EC 3.5.1.2). Genes: purQ (HJO_04340, A0A059FVR8)
  N(2)-formyl-N(1)-(5-phospho-beta-D-ribosyl)glycinamide + L-glutamine + ATP + H2O = 2-formamido-N(1)-(5-O-phospho-beta-D-ribosyl)acetamidine + L-glutamate + ADP + phosphate + H(+) [RHEA:17129]
  L-glutamine + H2O = L-glutamate + NH4(+) [RHEA:15889]
Step 2 of 2: phosphoribosylformylglycinamidine cyclo-ligase (EC 6.3.3.1). Genes: purM (HJO_01705, A0A059FTQ2)
  2-formamido-N(1)-(5-O-phospho-beta-D-ribosyl)acetamidine + ATP = 5-amino-1-(5-phospho-beta-D-ribosyl)imidazole + ADP + phosphate + H(+) [RHEA:23032]

Sub-pathway: 5-amino-1-(5-phospho-D-ribosyl)imidazole-4-carboxylate from 5-amino-1-(5-phospho-D-ribosyl)imidazole (N5-CAIR route)
Step 1 of 2: 5-(carboxyamino)imidazole ribonucleotide synthase (EC 6.3.4.18). Genes: purK (HJO_12127, A0A059FMG5)
  5-amino-1-(5-phospho-beta-D-ribosyl)imidazole + hydrogencarbonate + ATP = 5-carboxyamino-1-(5-phospho-D-ribosyl)imidazole + ADP + phosphate + 2 H(+) [RHEA:19317]
Step 2 of 2: 5-(carboxyamino)imidazole ribonucleotide mutase (EC 5.4.99.18). Genes: purE (HJO_12132, A0A059FMV5)
  5-carboxyamino-1-(5-phospho-D-ribosyl)imidazole + H(+) = 5-amino-1-(5-phospho-D-ribosyl)imidazole-4-carboxylate [RHEA:13193]

Sub-pathway: 5-amino-1-(5-phospho-D-ribosyl)imidazole-4-carboxamide from 5-amino-1-(5-phospho-D-ribosyl)imidazole-4-carboxylate
Step 1 of 2: phosphoribosylaminoimidazolesuccinocarboxamide synthase (EC 6.3.2.6). Genes: purC (HJO_04115, A0A059FVN5)
  5-amino-1-(5-phospho-D-ribosyl)imidazole-4-carboxylate + L-aspartate + ATP = (2S)-2-[5-amino-1-(5-phospho-beta-D-ribosyl)imidazole-4-carboxamido]succinate + ADP + phosphate + 2 H(+) [RHEA:22628]
Step 2 of 2: adenylosuccinate lyase (EC 4.3.2.2). Genes: HJO_03035 (A0A059FUC9)
  N(6)-(1,2-dicarboxyethyl)-AMP = fumarate + AMP [RHEA:16853]
  (2S)-2-[5-amino-1-(5-phospho-beta-D-ribosyl)imidazole-4-carboxamido]succinate = 5-amino-1-(5-phospho-beta-D-ribosyl)imidazole-4-carboxamide + fumarate [RHEA:23920]
